D-Amino acid metabolism - Nanorana parkeri (Xizang Plateau frog)
KEGG pathway npr00470
Organism: Nanorana parkeri (Xizang Plateau frog) (Eukaryotes > Animals > Amphibians > Anura)
Genes are placed on KEGG's reference pathway by orthology. The organism may not use every step.
Class: Metabolism > Metabolism of other amino acids

[Reactions]
cis-4-Hydroxy-D-proline => 1-Pyrroline-4-hydroxy-2-carboxylate. cis-4-Hydroxy-D-proline + Oxygen <=> 1-Pyrroline-4-hydroxy-2-carboxylate + Hydrogen peroxide (R04221, EC 1.4.3.3). Catalysed by D-amino-acid oxidase: DAO (108790561).
D-Ornithine => 5-Amino-2-oxopentanoic acid. D-Ornithine + H2O + Oxygen <=> 5-Amino-2-oxopentanoic acid + Ammonia + Hydrogen peroxide (R02457, EC 1.4.3.3). Catalysed by D-amino-acid oxidase: DAO.
D-Arginine => 5-Guanidino-2-oxopentanoate. D-Arginine + H2O + Oxygen <=> 5-Guanidino-2-oxopentanoate + Ammonia + Hydrogen peroxide (R02923, EC 1.4.3.3). Catalysed by D-amino-acid oxidase: DAO.
D-Aspartate => Oxaloacetate. D-Aspartate + H2O + Oxygen <=> Oxaloacetate + Ammonia + Hydrogen peroxide (R00359, EC 1.4.3.1). Catalysed by D-aspartate oxidase: DDO (108790082).
D-Glutamine => D-Glutamate. D-Glutamine + H2O <=> D-Glutamate + Ammonia (R01579, EC 3.5.1.2). Catalysed by glutaminase: GLS2 (108791514), 108798857.
D-Glutamate => 5-Oxo-D-proline. D-Glutamate <=> 5-Oxo-D-proline + H2O (R01583, EC 4.2.1.48). Catalysed by D-glutamate cyclase: DGLUCY (108788696).
L-Serine <=> D-Serine (R00589, EC 5.1.1.18). Catalysed by serine racemase: SRR (108787564).
D-Proline => 1-Pyrroline-2-carboxylate. D-Proline + Oxygen <=> 1-Pyrroline-2-carboxylate + Hydrogen peroxide (R02894, EC 1.4.3.3). Catalysed by D-amino-acid oxidase: DAO.
